A KEGG organism pathway
Organism: Streptomyces inhibens (Prokaryotes > Bacteria > Actinomycetota > Streptomyces)
Genes are placed on KEGG's reference pathway by orthology. The organism may not use every step.

[Reaction sequence 1 (genes listed for only part of it)]
1) Sulfur-carrier protein => Adenylyl-[sulfur-carrier protein]. Reaction R07459. No gene is listed for this step.
2) Adenylyl-[sulfur-carrier protein] => Thiocarboxy-[sulfur-carrier protein]. Reaction R07461. No gene is listed for this step.
3) New starting compound: Glycine => Iminoglycine. Glycine + Oxygen <=> Iminoglycine + Hydrogen peroxide (R07463, EC 1.4.3.19). Catalysed by glycine oxidase: thiO (KI385_13170).
4) 1-Deoxy-D-xylulose 5-phosphate + Iminoglycine + Thiocarboxy-[sulfur-carrier protein] => 2-[(2R,5Z)-2-Carboxy-4-methylthiazol-5(2H)-ylidene]ethyl phosphate. 1-Deoxy-D-xylulose 5-phosphate + Iminoglycine + Thiocarboxy-[sulfur-carrier protein] <=> 2-[(2R,5Z)-2-Carboxy-4-methylthiazol-5(2H)-ylidene]ethyl phosphate + Sulfur-carrier protein + 2 H2O (R10247, EC 2.8.1.10). Catalysed by thiazole synthase: KI385_13180.
5) 2-[(2R,5Z)-2-Carboxy-4-methylthiazol-5(2H)-ylidene]ethyl phosphate => 2-(2-Carboxy-4-methylthiazol-5-yl)ethyl phosphate. Reaction R09977. No gene is listed for this step.
6) New starting compound: Aminoimidazole ribotide => 4-Amino-2-methyl-5-(phosphooxymethyl)pyrimidine. Aminoimidazole ribotide + S-Adenosyl-L-methionine <=> 4-Amino-2-methyl-5-(phosphooxymethyl)pyrimidine + 5'-Deoxyadenosine + L-Methionine + Formate + CO (R03472, EC 4.1.99.17). Catalysed by phosphomethylpyrimidine synthase: thiC (KI385_23565).
7) 4-Amino-2-methyl-5-(phosphooxymethyl)pyrimidine => 4-Amino-5-hydroxymethyl-2-methylpyrimidine diphosphate. ATP + 4-Amino-2-methyl-5-(phosphooxymethyl)pyrimidine <=> ADP + 4-Amino-5-hydroxymethyl-2-methylpyrimidine diphosphate (R04509, EC 2.7.4.7). Catalysed by hydroxymethylpyrimidine/phosphomethylpyrimidine kinase: thiD (KI385_31605).
8) 4-Amino-5-hydroxymethyl-2-methylpyrimidine diphosphate + 2-(2-Carboxy-4-methylthiazol-5-yl)ethyl phosphate => Thiamin monophosphate. 4-Amino-5-hydroxymethyl-2-methylpyrimidine diphosphate + 2-(2-Carboxy-4-methylthiazol-5-yl)ethyl phosphate <=> Thiamin monophosphate + Diphosphate + CO2 (R10712, EC 2.5.1.3). Catalysed by thiamine-phosphate pyrophosphorylase: thiE (KI385_13155).
9) Thiamin monophosphate => Thiamin diphosphate. ATP + Thiamin monophosphate <=> ADP + Thiamin diphosphate (R00617, EC 2.7.4.16). Catalysed by thiamine-monophosphate kinase: KI385_31600.

[Reaction sequence 2 (genes listed for only part of it)]
1) 5-(2-Hydroxyethyl)-4-methylthiazole => 4-Methyl-5-(2-phosphooxyethyl)thiazole. Reaction R04448. No gene is listed for this step.
2) New starting compound: 4-Amino-5-hydroxymethyl-2-methylpyrimidine => 4-Amino-2-methyl-5-(phosphooxymethyl)pyrimidine. ATP + 4-Amino-5-hydroxymethyl-2-methylpyrimidine <=> ADP + 4-Amino-2-methyl-5-(phosphooxymethyl)pyrimidine (R03471, EC 2.7.1.49). Catalysed by hydroxymethylpyrimidine/phosphomethylpyrimidine kinase: thiD.
3) 4-Amino-2-methyl-5-(phosphooxymethyl)pyrimidine => 4-Amino-5-hydroxymethyl-2-methylpyrimidine diphosphate. Reaction R04509 (thiD), as in step 7 of reaction sequence 1.
4) 4-Amino-5-hydroxymethyl-2-methylpyrimidine diphosphate + 4-Methyl-5-(2-phosphooxyethyl)thiazole => Thiamin monophosphate. 4-Amino-5-hydroxymethyl-2-methylpyrimidine diphosphate + 4-Methyl-5-(2-phosphooxyethyl)thiazole <=> Diphosphate + Thiamin monophosphate (R03223, EC 2.5.1.3). Catalysed by thiamine-phosphate pyrophosphorylase: thiE.

[Further reactions]
* Thiamin monophosphate => Thiamine. Thiamin monophosphate + H2O <=> Thiamine + Orthophosphate (R02135, EC 3.1.3.100). Catalysed by ribosome biogenesis GTPase / thiamine phosphate phosphatase: rsgA (KI385_29805), rsgA (KI385_34885).
* Thiamin diphosphate => Thiamin monophosphate. Thiamin diphosphate + H2O <=> Thiamin monophosphate + Orthophosphate (R00615, EC 3.6.1.15, 3.6.1.-). Catalysed by nucleoside-triphosphatase: KI385_03535; ribosome biogenesis GTPase / thiamine phosphate phosphatase: rsgA.
* Thiamin diphosphate => Thiamin triphosphate. Thiamin diphosphate + ADP <=> Thiamin triphosphate + AMP (R11319, EC 2.7.4.3). Catalysed by adenylate kinase: KI385_20395.
* D-Glyceraldehyde 3-phosphate + Pyruvate => 1-Deoxy-D-xylulose 5-phosphate. Pyruvate + D-Glyceraldehyde 3-phosphate <=> 1-Deoxy-D-xylulose 5-phosphate + CO2 (R05636, EC 2.2.1.7). Catalysed by 1-deoxy-D-xylulose-5-phosphate synthase: dxs (KI385_33895), dxs (KI385_36775).
* [Enzyme]-cysteine + L-Cysteine => [Enzyme]-S-sulfanylcysteine. [Enzyme]-cysteine + L-Cysteine <=> [Enzyme]-S-sulfanylcysteine + L-Alanine (R07460, EC 2.8.1.7). Catalysed by cysteine desulfurase: KI385_13395, KI385_31110.

Name of this pathway: Thiamine metabolism - Streptomyces inhibens
KEGG pathway sine00730
Class: Metabolism > Metabolism of cofactors and vitamins
